Organism: Cucumis sativus L.
Source: MapMan bin assignment (PLAZA 5.0)

Genes assigned to this bin (1):
- CsaV3_3G041550

MapMan bin: Protein homeostasis > ubiquitin-proteasome system > ubiquitin-fold protein conjugation > Cullin-based ubiquitylation complexes > CUL3-BTB E3 ubiquitin ligase complexes > scaffold component CUL3
Identifier: 19.2.2.8.2.1
Parent bin: Protein homeostasis > ubiquitin-proteasome system > ubiquitin-fold protein conjugation > Cullin-based ubiquitylation complexes > CUL3-BTB E3 ubiquitin ligase complexes
